Plk1
Organism: Rattus norvegicus (translated from human by orthology)
Identifier: Q62673
Protein name: Serine/threonine-protein kinase PLK1

Regulation collected from pathway and interaction resources:
- Phosphorylation at Ser49 by Pak1 [SIGNOR; PMID 18427546]
- Phosphorylation at Thr210 by A0A8I5ZXM5 [HPRD, KEA, NCI-PID, PhosphoSite, REACH, RLIMS-P, SIGNOR, Sparser, dbPTM, phosphoELM; PMID 15611664, 18566290, 18615013, 20633640, 23618492, 23695676, 24338364, 24667170, 25042804, 25871386, 25925375, 26114094, 26206521, 27504491, 27721411, 27908669, 28126323, 28994651, 30414309, 30854428, 30899597, 33280275, 34759346, 12207013, 18477460, 18669648, 18691976, 19369195]; Plk1 [KEA, REACH, RLIMS-P, Sparser; PMID 12207013, 19706760, 24785407, 25925375, 27568005]; Stk10 [HPRD, KEA, PhosphoSite, phosphoELM; PMID 12207013, 15611664]; Aurkb [PhosphoSite, REACH, RLIMS-P, SIGNOR, Sparser; PMID 25871386, 26206521]; Chek1 [PhosphoSite, REACH, SIGNOR, Sparser; PMID 29976560, 34197606]; Pim1 [REACH, SIGNOR, Sparser; PMID 24771642]; Map3k8 [SIGNOR; PMID 12207013]; Aurka [SIGNOR; PMID 18615013]; Map3k8 [HPRD, PhosphoSite, SIGNOR, phosphoELM; PMID 12207013]; Vrk2 [PhosphoSite, REACH, Sparser; PMID 34140642]